Organism: Naasia lichenicola. Proteins placed by automatic annotation (unreviewed entries).

Member: ribonucleoside-diphosphate reductase (EC 1.17.4.1). Genes: E6C64_16125 (A0A4S4FLF3), E6C64_16130 (A0A4S4FLS0)
  a 2'-deoxyribonucleoside 5'-diphosphate + [thioredoxin]-disulfide + H2O = a ribonucleoside 5'-diphosphate + [thioredoxin]-dithiol [RHEA:23252]

Pathway: DNA replication (genetic information processing) in Naasia lichenicola.
